Pathway: Biosynthesis of enediyne antibiotics - Stackebrandtia nassauensis
KEGG pathway sna01059
Organism: Stackebrandtia nassauensis (Prokaryotes > Bacteria > Actinomycetota > Stackebrandtia)
Derived from the reference map by orthology, which does not show that the pathway is active here.
Class: Metabolism > Metabolism of terpenoids and polyketides

Enediyne natural products are potent antitumor antibiotics produced by a variety of Actinomycetes. Enediyne has a unique structure consisting of three building blocks: aromatic, sugar and enediyne core. The enediyne core contains two acetylenic groups conjugated to a double bond in a 9- or 10-membered ring, and it is synthesized by an iterative type I polyketide synthase and other tailoring proteins. The 10-membered enediyne such as calicheamicin also contains an allylic trisulfide group, which acts as a trigger for diradical formation. This diagram shows the biosynthesis of C-1027, maduropeptin, neocarzinostatin, kedarcidin and calicheamicin. Some aromatic moieties are synthesized via iterative type I polyketide synthases, and others are derived from chorismate and aromatic amino acids such as tyrosine and azatyrosine. Finally, the aromatic and sugar building blocks are attached to the enediyne core by acyltransferases, condensation enzymes and glucosyltransferases.

Genes:
* Snas_2927: Epoxide hydrolase domain protein [K21159]
* Snas_5065: Epoxide hydrolase domain protein [K21159]
* Snas_2786: Epoxide hydrolase domain protein [K21159]
* Snas_4978: Microsomal epoxide hydrolase [K21159]
* Snas_5829: Epoxide hydrolase domain protein [K21159]
* Snas_3385: Epoxide hydrolase domain protein [K21159]
* Snas_1120: Epoxide hydrolase domain protein [K21159]
* Snas_4786: Epoxide hydrolase domain protein [K21159]
* Snas_2787: Microsomal epoxide hydrolase [K21159]
